CTP biosynthesis via de novo pathway in Phormidesmis priestleyi ULC007

Class: Pyrimidine metabolism. Proteins placed by automatic annotation (unreviewed entries).

Sub-pathway: UDP from UMP (UMPK route)
Step 1 of 1: UMP kinase (EC 2.7.4.22). Genes: pyrH (C7B65_18340, A0A2T1DAH0)
  UMP + ATP = UDP + ADP [RHEA:24400]

Sub-pathway: CTP from UDP
Step 2 of 2: CTP synthase (glutamine hydrolyzing) (EC 6.3.4.2). Genes: pyrG (C7B65_04765, A0A2T1DLF4)
  UTP + L-glutamine + ATP + H2O = CTP + L-glutamate + ADP + phosphate + 2 H(+) [RHEA:26426]
  UTP + NH4(+) + ATP = CTP + ADP + phosphate + 2 H(+) [RHEA:16597]
  L-glutamine + H2O = L-glutamate + NH4(+) [RHEA:15889]
